Protein homeostasis > ubiquitin-proteasome system > ubiquitin-fold protein conjugation > ubiquitin conjugation (ubiquitylation) > polyubiquitination > Ubc13-Uev1 conjugating E2 complex
Oryza brachyantha, MapMan bin assignment (PLAZA 5.0)

Identifier: 19.2.2.1.5.1
Parent bin: Protein homeostasis > ubiquitin-proteasome system > ubiquitin-fold protein conjugation > ubiquitin conjugation (ubiquitylation) > polyubiquitination
Child terms with annotated genes: Protein homeostasis > ubiquitin-proteasome system > ubiquitin-fold protein conjugation > ubiquitin conjugation (ubiquitylation) > polyubiquitination > Ubc13-Uev1 conjugating E2 complex > component Ubc13 (2); Protein homeostasis > ubiquitin-proteasome system > ubiquitin-fold protein conjugation > ubiquitin conjugation (ubiquitylation) > polyubiquitination > Ubc13-Uev1 conjugating E2 complex > component Uev1 (5)

Protein homeostasis > ubiquitin-proteasome system > ubiquitin-fold protein conjugation > ubiquitin conjugation (ubiquitylation) > polyubiquitination > Ubc13-Uev1 conjugating E2 complex > component Ubc13 (2):
LOC102701772 OB01G45490

Protein homeostasis > ubiquitin-proteasome system > ubiquitin-fold protein conjugation > ubiquitin conjugation (ubiquitylation) > polyubiquitination > Ubc13-Uev1 conjugating E2 complex > component Uev1 (5):
LOC102703059, LOC102705692, LOC102713253, LOC102717854, OB04G37130
